Organism: Nocardioides gansuensis. Proteins placed by automatic annotation (unreviewed entries).

Other members. Genes: DDE18_01400 (A0A2T8FF13)

Pathway: UDP-alpha-D-xylose biosynthesis (nucleotide-sugar biosynthesis) in Nocardioides gansuensis.
